A KEGG organism pathway
Organism: Tardiphaga alba (Prokaryotes > Bacteria > Alphaproteobacteria > Tardiphaga)
The steps and any description are KEGG's general ones. This genome's genes are matched to them by orthology.

Reaction sequence 1 (genes listed for only part of it):
1. D-Glyceraldehyde 3-phosphate + Pyruvate <=> 1-Deoxy-D-xylulose 5-phosphate. Pyruvate + D-Glyceraldehyde 3-phosphate <=> 1-Deoxy-D-xylulose 5-phosphate + CO2 (R05636, EC 2.2.1.7). Catalysed by 1-deoxy-D-xylulose-5-phosphate synthase: RPMA_07055.
2. 1-Deoxy-D-xylulose 5-phosphate => 2-C-Methyl-D-erythritol 4-phosphate. 2-C-Methyl-D-erythritol 4-phosphate + NADP+ <=> 1-Deoxy-D-xylulose 5-phosphate + NADPH + H+ (R05688, EC 1.1.1.267). Catalysed by 1-deoxy-D-xylulose-5-phosphate reductoisomerase: RPMA_16175.
3. 2-C-Methyl-D-erythritol 4-phosphate => 4-(Cytidine 5'-diphospho)-2-C-methyl-D-erythritol. 2-C-Methyl-D-erythritol 4-phosphate + CTP <=> 4-(Cytidine 5'-diphospho)-2-C-methyl-D-erythritol + Diphosphate (R05633, EC 2.7.7.60). Catalysed by 2-C-methyl-D-erythritol 4-phosphate cytidylyltransferase / 2-C-methyl-D-erythritol 2,4-cyclodiphosphate synthase: RPMA_14820.
4. 4-(Cytidine 5'-diphospho)-2-C-methyl-D-erythritol => 2-Phospho-4-(cytidine 5'-diphospho)-2-C-methyl-D-erythritol. 4-(Cytidine 5'-diphospho)-2-C-methyl-D-erythritol + ATP <=> 2-Phospho-4-(cytidine 5'-diphospho)-2-C-methyl-D-erythritol + ADP (R05634, EC 2.7.1.148). Catalysed by 4-diphosphocytidyl-2-C-methyl-D-erythritol kinase: RPMA_05810.
5. 2-Phospho-4-(cytidine 5'-diphospho)-2-C-methyl-D-erythritol => 2-C-Methyl-D-erythritol 2,4-cyclodiphosphate. 2-Phospho-4-(cytidine 5'-diphospho)-2-C-methyl-D-erythritol <=> 2-C-Methyl-D-erythritol 2,4-cyclodiphosphate + CMP (R05637, EC 4.6.1.12). Catalysed by 2-C-methyl-D-erythritol 4-phosphate cytidylyltransferase / 2-C-methyl-D-erythritol 2,4-cyclodiphosphate synthase: RPMA_14820.
6. 2-C-Methyl-D-erythritol 2,4-cyclodiphosphate => 1-Hydroxy-2-methyl-2-butenyl 4-diphosphate. 2-C-Methyl-D-erythritol 2,4-cyclodiphosphate + 2 Reduced ferredoxin <=> 1-Hydroxy-2-methyl-2-butenyl 4-diphosphate + H2O + 2 Oxidized ferredoxin (R08689, EC 1.17.7.1). Catalysed by (E)-4-hydroxy-3-methylbut-2-enyl-diphosphate synthase: RPMA_05110. Alternatively: 1-Hydroxy-2-methyl-2-butenyl 4-diphosphate + H2O + Oxidized flavodoxin <=> 2-C-Methyl-D-erythritol 2,4-cyclodiphosphate + Reduced flavodoxin (R10859, EC 1.17.7.3). Catalysed by (E)-4-hydroxy-3-methylbut-2-enyl-diphosphate synthase: RPMA_05110.
7. 1-Hydroxy-2-methyl-2-butenyl 4-diphosphate => Isopentenyl diphosphate. 1-Hydroxy-2-methyl-2-butenyl 4-diphosphate + 2 Reduced ferredoxin + 2 H+ <=> Isopentenyl diphosphate + 2 Oxidized ferredoxin + H2O (R05884, EC 1.17.7.4). Catalysed by 4-hydroxy-3-methylbut-2-en-1-yl diphosphate reductase: RPMA_20035, RPMA_25275.
8. Isopentenyl diphosphate <=> Dimethylallyl diphosphate. Reaction R01123. No gene is listed for this step.

Reaction sequence 2 (genes listed for only part of it):
1. Dimethylallyl diphosphate + Isopentenyl diphosphate => Geranyl diphosphate. Dimethylallyl diphosphate + Isopentenyl diphosphate <=> Diphosphate + Geranyl diphosphate (R01658, EC 2.5.1.1). Catalysed by farnesyl diphosphate synthase: RPMA_05085.
2. Geranyl diphosphate + Isopentenyl diphosphate => trans,trans-Farnesyl diphosphate. Geranyl diphosphate + Isopentenyl diphosphate <=> Diphosphate + trans,trans-Farnesyl diphosphate (R02003, EC 2.5.1.10). Catalysed by farnesyl diphosphate synthase: RPMA_05085.
3. trans,trans-Farnesyl diphosphate + Isopentenyl diphosphate => Geranylgeranyl diphosphate. Reaction R02061. No gene is listed for this step.

Further reactions:
  Acetyl-CoA <=> Acetoacetyl-CoA. 2 Acetyl-CoA <=> CoA + Acetoacetyl-CoA (R00238, EC 2.3.1.16, 2.3.1.9). Catalysed by acetyl-CoA C-acetyltransferase: RPMA_03135, RPMA_03890, RPMA_05200, RPMA_05350, RPMA_05900, RPMA_11690, RPMA_12160, RPMA_26160, RPMA_23515.
  1-Hydroxy-2-methyl-2-butenyl 4-diphosphate => Dimethylallyl diphosphate. Dimethylallyl diphosphate + 2 Oxidized ferredoxin + H2O <=> 1-Hydroxy-2-methyl-2-butenyl 4-diphosphate + 2 Reduced ferredoxin + 2 H+ (R08210, EC 1.17.7.4). Catalysed by 4-hydroxy-3-methylbut-2-en-1-yl diphosphate reductase: RPMA_20035, RPMA_25275.
  trans,trans-Farnesyl diphosphate => di-trans,poly-cis-Undecaprenyl diphosphate. trans,trans-Farnesyl diphosphate + 8 Isopentenyl diphosphate <=> di-trans,poly-cis-Undecaprenyl diphosphate + 8 Diphosphate (R06447, EC 2.5.1.31). Catalysed by undecaprenyl diphosphate synthase: RPMA_16185.
  trans,trans-Farnesyl diphosphate => all-trans-Octaprenyl diphosphate. trans,trans-Farnesyl diphosphate + 5 Isopentenyl diphosphate <=> all-trans-Octaprenyl diphosphate + 5 Diphosphate (R09248, EC 2.5.1.90). Catalysed by octaprenyl-diphosphate synthase: RPMA_24540.

Name of this pathway: Terpenoid backbone biosynthesis - Tardiphaga alba
KEGG pathway talz00900
Class: Metabolism > Metabolism of terpenoids and polyketides
